# Glycerophospholipid metabolism - Sphingobacterium siyangense
KEGG pathway ssiy00564
Organism: Sphingobacterium siyangense (Prokaryotes > Bacteria > Bacteroidota > Sphingobacterium)
Derived from the reference map by orthology, which does not show that the pathway is active here.
Class: Metabolism > Lipid metabolism

[Phosphatidylethanolamine (PE) biosynthesis, PA => PS => PE (module M00093, complete in this genome)]
1. Phosphatidate => CDP-diacylglycerol. CTP + Phosphatidate <=> Diphosphate + CDP-diacylglycerol (R01799, EC 2.7.7.41). Catalysed by phosphatidate cytidylyltransferase: JVX97_00825, JVX97_03190, JVX97_14955.
2. CDP-diacylglycerol => Phosphatidylserine. CDP-diacylglycerol + L-Serine <=> CMP + Phosphatidylserine (R01800, EC 2.7.8.8). Catalysed by CDP-diacylglycerol---serine O-phosphatidyltransferase: pssA (JVX97_23280).
3. Phosphatidylserine => Phosphatidylethanolamine. Phosphatidylserine <=> Phosphatidylethanolamine + CO2 (R02055, EC 4.1.1.65). Catalysed by phosphatidylserine decarboxylase: JVX97_03590.

[Further reactions]
Phosphatidylcholine => Choline phosphate + 1,2-Diacyl-sn-glycerol. Phosphatidylcholine + H2O <=> 1,2-Diacyl-sn-glycerol + Choline phosphate (R01312, EC 3.1.4.3). Catalysed by phospholipase C: JVX97_27625, JVX97_01530, JVX97_07290, JVX97_11405.
sn-Glycero-3-phosphocholine => sn-Glycerol 3-phosphate + Choline. sn-Glycero-3-phosphocholine + H2O <=> Choline + sn-Glycerol 3-phosphate (R01030, EC 3.1.4.46). Catalysed by glycerophosphoryl diester phosphodiesterase: JVX97_16345, JVX97_26705, JVX97_26880, JVX97_28120, JVX97_05030.
sn-Glycerol 3-phosphate <=> Glycerone phosphate. sn-Glycerol 3-phosphate + NAD+ <=> Glycerone phosphate + NADH + H+ (R00842, EC 1.1.1.94). Catalysed by glycerol-3-phosphate dehydrogenase (NAD(P)+): JVX97_19395, JVX97_14390.
1-Acyl-sn-glycerol 3-phosphate => Phosphatidate. Phosphatidate + CoA <=> 1-Acyl-sn-glycerol 3-phosphate + Acyl-CoA (R02241, EC 2.3.1.51). Catalysed by 1-acyl-sn-glycerol-3-phosphate acyltransferase: JVX97_27585, JVX97_00340.
sn-Glycerol 3-phosphate <=> Glycerone phosphate. sn-Glycerol 3-phosphate + NADP+ <=> Glycerone phosphate + NADPH + H+ (R00844, EC 1.1.1.94). Catalysed by glycerol-3-phosphate dehydrogenase (NAD(P)+): JVX97_19395, JVX97_14390.
sn-Glycerol 3-phosphate <=> Glycerone phosphate. sn-Glycerol 3-phosphate + FAD <=> Glycerone phosphate + FADH2 (R00848, EC 1.1.5.3). Catalysed by glycerol-3-phosphate dehydrogenase: JVX97_23055.
sn-Glycerol 3-phosphate => CDP-glycerol. CTP + sn-Glycerol 3-phosphate <=> Diphosphate + CDP-glycerol (R00856, EC 2.7.7.39). Catalysed by glycerol-3-phosphate cytidylyltransferase: JVX97_02365, JVX97_02370, JVX97_14230, JVX97_14235.
sn-Glycerol 3-phosphate => 1-Acyl-sn-glycerol 3-phosphate. Acyl phosphate + sn-Glycerol 3-phosphate <=> 1-Acyl-sn-glycerol 3-phosphate + Orthophosphate (R12241, EC 2.3.1.275). Catalysed by acyl phosphate:glycerol-3-phosphate acyltransferase: plsY (JVX97_08590).
Phosphatidylethanolamine => Ethanolamine phosphate + 1,2-Diacyl-sn-glycerol. Phosphatidylethanolamine + H2O <=> 1,2-Diacyl-sn-glycerol + Ethanolamine phosphate (R02052, EC 3.1.4.3). Catalysed by phospholipase C: JVX97_27625, JVX97_01530, JVX97_07290, JVX97_11405.
sn-Glycero-3-phosphoethanolamine => Ethanolamine + sn-Glycerol 3-phosphate. sn-Glycero-3-phosphoethanolamine + H2O <=> Ethanolamine + sn-Glycerol 3-phosphate (R01470, EC 3.1.4.46). Catalysed by glycerophosphoryl diester phosphodiesterase: JVX97_16345, JVX97_26705, JVX97_26880, JVX97_28120, JVX97_05030.
CDP-diacylglycerol => Phosphatidylglycerophosphate. CDP-diacylglycerol + sn-Glycerol 3-phosphate <=> CMP + Phosphatidylglycerophosphate (R01801, EC 2.7.8.5). Catalysed by CDP-diacylglycerol---glycerol-3-phosphate 3-phosphatidyltransferase: JVX97_14960.
Phosphatidylglycerol => 1,2-Diacyl-sn-glycerol + 1,2-Diacyl-sn-glycerol. Phosphatidylglycerol + H2O <=> 1,2-Diacyl-sn-glycerol + sn-Glycerol 3-phosphate (R02027, EC 3.1.4.3). Catalysed by phospholipase C: JVX97_27625, JVX97_01530, JVX97_07290, JVX97_11405.
Phosphatidylglycerol => Cardiolipin. 2 Phosphatidylglycerol <=> Cardiolipin + Glycerol (R07390, EC 2.7.8.-). Catalysed by cardiolipin synthase A/B: cls (JVX97_23335).

[Modules complete in this genome]
Phosphatidylethanolamine (PE) biosynthesis, PA => PS => PE (M00093)
